Citrate cycle (TCA cycle) in uncultured Gardnerella sp.
Subsystem of 293424.9 (emmamglass/bacterialvaginosis_interactions), a genome-scale metabolic model of uncultured Gardnerella sp.. It holds 3 reactions and 5 genes.
The model file names no subsystems; reactions are grouped by the subsystem or pathway that their identifiers have in BiGG, VMH, KEGG or MetaCyc, so a group may be only a fragment of its pathway.
Identifiers like gva:HMPREF0424_0636 are KEGG genes, often of other species, which seem to stand in for this genome's matching genes.

reaction | equation | compartment | EC | gene rule | PMID
Complex_II | Succinate + Q <=> Fumarate + QH2 | cytosol | 1.3.5.1 | gva:HMPREF0424_0636 or caba:SBC2_75270 or gva:HMPREF0424_0867 | -
Fumarate Hydratase | L-Malate <=> H2O + Fumarate | cytosol | 4.2.1.2 | ccv:CCV52592_0433 | -
Malate Dehydrogenase (Nad) | NAD + L-Malate <=> NADH + Oxaloacetate + H+ | cytosol | 1.1.1.299, 1.1.1.37 | gva:HMPREF0424_0584 | -